Riboflavin biosynthesis in Legionella tucsonensis

Class: Cofactor biosynthesis. Proteins placed by automatic annotation (unreviewed entries).

Sub-pathway: 2-hydroxy-3-oxobutyl phosphate from D-ribulose 5-phosphate
Step 1 of 1: 3,4-dihydroxy-2-butanone-4-phosphate synthase (EC 4.1.99.12); GTP cyclohydrolase II (EC 3.5.4.25). Genes: ribA_1 (Ltuc_1536, A0A0W0ZXP1)
  D-ribulose 5-phosphate = (2S)-2-hydroxy-3-oxobutyl phosphate + formate + H(+) [RHEA:18457]
  GTP + 4 H2O = 2,5-diamino-6-hydroxy-4-(5-phosphoribosylamino)-pyrimidine + formate + 2 phosphate + 3 H(+) [RHEA:23704]

Sub-pathway: 5-amino-6-(D-ribitylamino)uracil from GTP
Step 1 of 4: GTP cyclohydrolase II (EC 3.5.4.25). Genes: ribA_2 (Ltuc_1730, A0A0W0ZXL4)
  GTP + 4 H2O = 2,5-diamino-6-hydroxy-4-(5-phosphoribosylamino)-pyrimidine + formate + 2 phosphate + 3 H(+) [RHEA:23704]
Step 2 of 4: diaminohydroxyphosphoribosylaminopyrimidine deaminase (EC 3.5.4.26); 5-amino-6-(5-phosphoribosylamino)uracil reductase (EC 1.1.1.193). Genes: ribD (Ltuc_1537, A0A0W0ZX99)
  2,5-diamino-6-hydroxy-4-(5-phosphoribosylamino)-pyrimidine + H2O + H(+) = 5-amino-6-(5-phospho-D-ribosylamino)uracil + NH4(+) [RHEA:21868]
  5-amino-6-(5-phospho-D-ribitylamino)uracil + NADP(+) = 5-amino-6-(5-phospho-D-ribosylamino)uracil + NADPH + H(+) [RHEA:17845]

Not placed at a step:
Other members. Genes: Ltuc_0690 (A0A0W0ZUI0), Ltuc_0689 (A0A0W0ZUT4), Ltuc_2177 (A0A0W0ZZ15)
